Organism: Medicago truncatula
Source: MapMan bin assignment (PLAZA 5.0)

Genes assigned to this bin (3):
- Medtr3g107770
- Medtr6g068780
- Medtr3g107500

MapMan bin: Phytohormone action > signalling peptides > NCRP (non-cysteine-rich-peptide) category > PNP-peptide activity > PNP precursor polypeptide
Identifier: 11.10.1.12.1
Parent bin: Phytohormone action > signalling peptides > NCRP (non-cysteine-rich-peptide) category > PNP-peptide activity
